A KEGG organism pathway
Organism: Neodiprion fabricii (Eukaryotes > Animals > Insects > Hymenoptera)
Genes are placed on KEGG's reference pathway by orthology. The organism may not use every step.

## Reaction sequence 1
(1) UDP-glucose <=> UDP-glucuronate. UDP-glucose + H2O + 2 NAD+ <=> UDP-glucuronate + 2 NADH + 2 H+ (R00286, EC 1.1.1.22). Catalysed by UDPglucose 6-dehydrogenase: sgl (124176221).
(2) UDP-glucuronate <=> beta-D-Glucuronoside. UDP-glucuronate + ROH <=> UDP + beta-D-Glucuronoside (R01383, EC 2.4.1.17). Catalysed by glucuronosyltransferase: 124175098, 124175100, 124175247, 124175249, 124175909, 124175910, 124175911, 124175912, 124175913, 124175914, 124177703, 124180789, 124183361, 124183362, 124183363, 124183364, 124183366, 124183367, 124183368, 124183369, 124183370, 124183522, 124183523, 124184423, 124184695, 124184697, 124184811, 124185408, 124185411, 124186628, 124186629, 124186630, 124186631, 124186762, 124186764, 124187007, 124187008, 124187009, 124187062.
(3) beta-D-Glucuronoside => D-Glucuronate. H2O + beta-D-Glucuronoside <=> D-Glucuronate + Alcohol (R01478, EC 3.2.1.31). Catalysed by beta-glucuronidase: 124182167.
(4) D-Glucuronate <=> L-Gulonate. L-Gulonate + NADP+ <=> D-Glucuronate + NADPH + H+ (R01481, EC 1.1.1.2). Catalysed by alcohol dehydrogenase (NADP+): 124180601, 124186291.
(5) L-Gulonate <=> 3-Dehydro-L-gulonate. L-Gulonate + NAD+ <=> 3-Dehydro-L-gulonate + NADH + H+ (R02640, EC 1.1.1.45). Catalysed by L-gulonate 3-dehydrogenase: Had1 (124185458).
(6) 3-Dehydro-L-gulonate <=> L-Xylulose. 3-Dehydro-L-gulonate <=> L-Xylulose + CO2 (R01905, EC 4.1.1.34). Catalysed by dehydro-L-gulonate decarboxylase: 124181947.
(7) L-Xylulose <=> Xylitol. Xylitol + NADP+ <=> L-Xylulose + NADPH + H+ (R01904, EC 1.1.1.10). Catalysed by L-xylulose reductase: 124176729, 124176730.
(8) Xylitol <=> D-Xylulose. Xylitol + NAD+ <=> D-Xylulose + NADH + H+ (R01896, EC 1.1.1.14). Catalysed by L-iditol 2-dehydrogenase: 124178580.
(9) D-Xylulose <=> D-Xylulose 5-phosphate. ATP + D-Xylulose <=> ADP + D-Xylulose 5-phosphate (R01639, EC 2.7.1.17). Catalysed by xylulokinase: 124186960.

## Further reactions
D-Glucose 1-phosphate => UDP-glucose. UTP + D-Glucose 1-phosphate <=> Diphosphate + UDP-glucose (R00289, EC 2.7.7.9). Catalysed by UTP--glucose-1-phosphate uridylyltransferase: UGP (124181558).
Xylitol <=> D-Xylose. Xylitol + NADP+ <=> D-Xylose + NADPH + H+ (R01431, EC 1.1.1.21). Catalysed by aldehyde reductase: 124185501, 124185502, 124185503, 124185504, 124185505.
D-Xylose => D-Xylonolactone. D-Xylose + NADP+ <=> D-Xylonolactone + NADPH + H+ (R01430, EC 1.1.1.179). Catalysed by dihydrodiol dehydrogenase / D-xylose 1-dehydrogenase (NADP): 124184467.
D-Ribulose 5-phosphate <=> D-Xylulose 5-phosphate (R01529, EC 5.1.3.1). Catalysed by ribulose-phosphate 3-epimerase: Rpe (124179070).
D-Ribulose <=> D-Ribulose 5-phosphate. ATP + D-Ribulose <=> ADP + D-Ribulose 5-phosphate (R01526, EC 2.7.1.47). Catalysed by D-ribulokinase: 124182591.
L-Arabitol <=> L-Arabinose. L-Arabitol + NAD+ <=> L-Arabinose + NADH + H+ (R01758, EC 1.1.1.21). Catalysed by aldehyde reductase: 124185501, 124185502, 124185503, 124185504, 124185505.
L-Arabitol <=> L-Arabinose. L-Arabitol + NADP+ <=> L-Arabinose + NADPH + H+ (R01759, EC 1.1.1.21). Catalysed by aldehyde reductase: 124185501, 124185502, 124185503, 124185504, 124185505.

This pathway is Pentose and glucuronate interconversions - Neodiprion fabricii.
KEGG pathway nfb00040
Class: Metabolism > Carbohydrate metabolism

## Modules complete in this genome
Glucuronate pathway (uronate pathway) (M00014)
